Organism: Shewanella oneidensis MR-1
Source: SONE211586Cyc 22.5 (computationally predicted pathway/genome database)

Reaction steps:
1. L-threonine => acetaldehyde + glycine (EC 4.1.2.48, 4.1.2.5)
   enzyme: threonine aldolase YbjU, encoded by ybjU (SO_3338); located in cytosol
2. acetaldehyde + coenzyme A + NAD+ <=> acetyl-CoA + NADH + H+ (EC 1.2.1.10)
   enzyme: aldehyde-alcohol dehydrogenase AdhE, encoded by adhE (SO_2136)

Genes (2): ybjU, adhE

Pathway name: L-threonine degradation IV

Identifier: PWY-5436
Pathway class: L-threonine Degradation
Evidence: computational
